Nitrate reduction (assimilation) in Deinococcus hopiensis KR-140

Class: Nitrogen metabolism. Proteins placed by automatic annotation (unreviewed entries).

Other members. Genes: SAMN00790413_02376 (A0A1W1VN84)
